Polypeptide chain elongation in Idiomarina fontislapidosi

Class: Protein biosynthesis. Proteins placed by automatic annotation (unreviewed entries).

Other members. Genes: efp (CWE25_05410, A0A432Y838)
